One subsystem of Gut microbiome atlas model msp_0317, a genome-scale metabolic model of unclassified Clostridiales 5 (metagenomic species pangenome msp_0317): 12 reactions.
The model file names no subsystems; reactions are grouped by the subsystem or pathway that their identifiers have in BiGG, VMH, KEGG or MetaCyc, so a group may be only a fragment of its pathway.

1. (S)-Malate:NADP+ oxidoreductase(oxaloacetate-decarboxylating), EC 1.1.1.38, 1.1.1.39, 1.1.1.40, 4.1.1.3
   NAD + L-Malate <-> NADH + CO2 + Pyruvate  (cytosol)

2. ATP:pyruvate,water phosphotransferase, EC 2.7.9.2
   H2O + ATP + Pyruvate -> Phosphate + AMP + Phosphoenolpyruvate + H+  (cytosol)

3. ATP:pyruvate,orthophosphate phosphotransferase, EC 2.7.9.1
   PPi + AMP + Phosphoenolpyruvate -> ATP + Phosphate + Pyruvate + H+  (cytosol)

4. Acetyl-CoA:formate C-acetyltransferase, EC 2.3.1.54
   CoA + Pyruvate -> Acetyl-CoA + Formate  (cytosol)

5. Acetyl-CoA hydrolase, EC 3.1.2.1
   H2O + Acetyl-CoA -> CoA + Acetate + H+  (cytosol)

6. (S)-Malate:NADP+ oxidoreductase(oxaloacetate-decarboxylating), EC 1.1.1.38, 1.1.1.39, 1.1.1.40, 4.1.1.3
   NADP + L-Malate <-> NADPH + CO2 + Pyruvate  (cytosol)

7. NTP:pyruvate O2-phosphotransferase, EC 2.7.1.40
   Phosphoenolpyruvate + NDP -> Pyruvate + NTP  (cytosol)

8. Acetyl adenylate:CoA ligase (AMP-forming), EC 6.2.1.1
   CoA + Acetyl adenylate -> AMP + Acetyl-CoA  (cytosol)

9. Acetate:CoA ligase (AMP-forming), EC 6.2.1.1
   PPi + Acetyl adenylate -> ATP + Acetate + H+  (cytosol)

10. (S)-lactaldehyde:NAD+ oxidoreductase, EC 1.2.1.21, 1.2.1.22
   H2O + NAD + L-Lactaldehyde -> NADH + 2 H+ + L-Lactate  (cytosol)

11. S-(2-Hydroxyacyl)glutathione hydrolase, EC 3.1.2.6
   H2O + (R)-S-Lactoylglutathione -> GSH + H+ + D-Lactate  (cytosol)

12. (R)-S-Lactoylglutathione methylglyoxal-lyase (isomerizing), EC 4.4.1.5
   (R)-S-Lactoylglutathione -> GSH + 2-Oxopropanal  (cytosol)

Subsystem: Pyruvate metabolism